Organism: Davidia involucrata
Source: MapMan bin assignment (PLAZA 5.0)

Genes assigned to this bin (12):
Dinv22917, Dinv44452, Dinv40241, Dinv36090, Dinv22912, Dinv40242, Dinv39428, Dinv40239, Dinv22909, Dinv13526, Dinv40244, Dinv40249

MapMan bin: Solute transport > carrier-mediated transport > MFS superfamily > SP family > monosaccharide transporter (ERD6)
Identifier: 24.2.2.1.5
Parent bin: Solute transport > carrier-mediated transport > MFS superfamily > SP family
